Acarbose and validamycin biosynthesis - Enterobacter chengduensis
KEGG pathway echg00525
Organism: Enterobacter chengduensis (Prokaryotes > Bacteria > Enterobacteria > Enterobacter)
The steps and any description are KEGG's general ones. This genome's genes are matched to them by orthology.
Class: Metabolism > Biosynthesis of other secondary metabolites

[Reactions]
  D-Glucose 1-phosphate => dTDP-glucose. dTTP + D-Glucose 1-phosphate <=> Diphosphate + dTDP-glucose (R02328, EC 2.7.7.24). Catalysed by glucose-1-phosphate thymidylyltransferase: rfbA (FY206_16170).
  dTDP-glucose => dTDP-4-oxo-6-deoxy-D-glucose. dTDP-glucose <=> dTDP-4-oxo-6-deoxy-D-glucose + H2O (R06513, EC 4.2.1.46). Catalysed by dTDP-glucose 4,6-dehydratase: rfbB (FY206_16180).
